Pathway: Ether lipid metabolism - Marinobacter sp. JH2
KEGG pathway marj00565
Organism: Marinobacter sp. JH2 (Prokaryotes > Bacteria > other Gammaproteobacteria > Marinobacter)
Projected from a reference pathway through KEGG orthologs, so not all of it need apply to this organism.
Class: Metabolism > Lipid metabolism

Reactions
  O-1-Alk-1-enyl-2-acyl-sn-glycero-3-phosphoethanolamine => 1-(1-Alkenyl)-sn-glycero-3-phosphoethanolamine. O-1-Alk-1-enyl-2-acyl-sn-glycero-3-phosphoethanolamine + H2O <=> 1-(1-Alkenyl)-sn-glycero-3-phosphoethanolamine + Carboxylate (R07379, EC 3.1.1.4). Catalysed by phospholipase A1/A2: MARI_24980; TAG lipase / steryl ester hydrolase / phospholipase A2 / LPA acyltransferase: MARI_12610.
  1-Radyl-2-acyl-sn-glycero-3-phosphocholine => 1-Organyl-2-lyso-sn-glycero-3-phosphocholine. 1-Radyl-2-acyl-sn-glycero-3-phosphocholine + H2O <=> 1-Organyl-2-lyso-sn-glycero-3-phosphocholine + Carboxylate (R07387, EC 3.1.1.4). Catalysed by phospholipase A1/A2: MARI_24980; TAG lipase / steryl ester hydrolase / phospholipase A2 / LPA acyltransferase: MARI_12610.
  Acylglycerone phosphate => O-Alkylglycerone phosphate. Acylglycerone phosphate + Long-chain alcohol <=> O-Alkylglycerone phosphate + Long-chain acid anion (R04311, EC 2.5.1.26). Catalysed by alkyldihydroxyacetonephosphate synthase: MARI_10350.

Compounds on the reference map, across all species
sn-Glycero-3-phosphocholine; Plasmenylcholine; sn-Glycero-3-phosphoethanolamine; 2-Acetyl-1-alkyl-sn-glycero-3-phosphate; 1-Alkyl-sn-glycerol; 1-Alkyl-2-acylglycerol; Acylglycerone phosphate; 1-Alkenyl-2-acylglycerol; O-Alkylglycerone phosphate; 1-Alkyl-2-acetyl-sn-glycerol; 1-Alkyl-sn-glycero-3-phosphate; 1-Organyl-2-lyso-sn-glycero-3-phosphocholine; 1-O-Alkyl-2-acetyl-3-acyl-sn-glycerol; 1-Alkyl-2-acylglycerophosphoethanolamine; 1-(1-Alkenyl)-sn-glycero-3-phosphocholine; 2-Acetyl-1-alkyl-sn-glycero-3-phosphocholine; 1-(1-Alkenyl)-sn-glycero-3-phosphoethanolamine; O-1-Alk-1-enyl-2-acyl-sn-glycero-3-phosphoethanolamine; 1-Radyl-2-acyl-sn-glycero-3-phosphocholine; 2-Acyl-1-alkyl-sn-glycero-3-phosphate; 1-(1-Alkenyl)-sn-glycerol; 1-(1-Alkenyl)-sn-glycero-3-phosphate; 2-Acyl-1-(1-alkenyl)-sn-glycero-3-phosphate; Seminolipid; Galactosyl-1-alkyl-2-acylglycerol

Related pathways
  Glycerophospholipid metabolism
